Organism: Spirodela polyrhiza
Source: MapMan bin assignment (MapMan store resource 545)

Genes assigned to this bin (1):
- spipo2g0074300

MapMan bin: Multi-process regulation > phosphatidylinositol and inositol phosphate system > degradation > myo-inositol-1-phosphate phosphatase
Identifier: 27.6.2.1
Parent bin: Multi-process regulation > phosphatidylinositol and inositol phosphate system > degradation
